MapMan bin: RNA processing > organelle machinery > post-transcriptional gene expression regulation > plastidial RNA processing factor (PPR287)
Species: Tripterygium wilfordii
Database: MapMan bin assignment (PLAZA 5.0)
Identifier: 16.11.5.6
Parent bin: RNA processing > organelle machinery > post-transcriptional gene expression regulation

Genes assigned to this bin (1):
- TWI23G0590
